Pathway: Steroid biosynthesis - Drosophila willistoni
KEGG pathway dwi00100
Organism: Drosophila willistoni (Eukaryotes > Animals > Insects > Diptera)
The steps and any description are KEGG's general ones. This genome's genes are matched to them by orthology.
Class: Metabolism > Lipid metabolism

Reactions
4,4-Dimethyl-5alpha-cholesta-8,14,24-trien-3beta-ol => 14-Demethyllanosterol. 14-Demethyllanosterol + NADP+ <=> 4,4-Dimethyl-5alpha-cholesta-8,14,24-trien-3beta-ol + NADPH + H+ (R05639, EC 1.3.1.70). Catalysed by Delta14-sterol reductase (lamin-B receptor): LBR (6641057).
Cholesterol <=> Cholesterol ester. Acyl-CoA + Cholesterol <=> CoA + Cholesterol ester (R01461, EC 2.3.1.26). Catalysed by sterol O-acyltransferase: 6647984.
Cholesterol ester => Cholesterol. Cholesterol ester + H2O <=> Cholesterol + Fatty acid (R01462, EC 3.1.1.13). Catalysed by lysosomal acid lipase/cholesteryl ester hydrolase: 6639826, 6640783, 6641874, 6641974, 6651336.
